# Galactose metabolism - Halopseudomonas maritima
KEGG pathway harr00052
Organism: Halopseudomonas maritima (Prokaryotes > Bacteria > other Gammaproteobacteria > Halopseudomonas)
Derived from the reference map by orthology, which does not show that the pathway is active here.
Class: Metabolism > Carbohydrate metabolism

Reactions
UDP-alpha-D-galactose <=> UDP-glucose. UDP-glucose <=> UDP-alpha-D-galactose (R00291, EC 5.1.3.2). Catalysed by UDP-glucose 4-epimerase: galE (HV822_02485).
D-Tagatose 6-phosphate <=> D-Tagatose 1,6-bisphosphate. D-Tagatose 6-phosphate + ATP <=> D-Tagatose 1,6-bisphosphate + ADP (R03236, EC 2.7.1.11). Catalysed by ATP-dependent phosphofructokinase / diphosphate-dependent phosphofructokinase: HV822_14110.
D-Glucose 1-phosphate <=> UDP-glucose. UTP + D-Glucose 1-phosphate <=> Diphosphate + UDP-glucose (R00289, EC 2.7.7.9). Catalysed by UTP--glucose-1-phosphate uridylyltransferase: galU (HV822_02500).
D-Glucose 1-phosphate <=> alpha-D-Glucose 6-phosphate (R00959, EC 5.4.2.2). Catalysed by phosphomannomutase / phosphoglucomutase: HV822_09310.
